EMBL GEMs Syntrophobotulus glycolicus DSM 8271: genome-scale metabolic model of Syntrophobotulus glycolicus DSM 8271
Built automatically with CarveMe from the RefSeq genome (Machado et al. 2018, PMID 30192979).

The model has 1268 reactions, 964 metabolites and 617 genes. Metabolites by compartment: cytosol 703, periplasm 148, extracellular space 113.
The model file names no subsystems; reactions are grouped by the subsystem or pathway that their identifiers have in BiGG, VMH, KEGG or MetaCyc, so a group may be only a fragment of its pathway.

Subsystems (reactions, genes):
- Glycerophospholipid metabolism: 116, 14
- Cofactor and Prosthetic Group Biosynthesis: 115, 95
- Cell Envelope Biosynthesis: 114, 38
- Exchange and demand reactions: 114, 0
- Nucleotide Salvage Pathway: 85, 38
- Transport, Inner Membrane: 80, 31
- Transport, Outer Membrane Porin: 51, 1
- Alternate Carbon Metabolism: 49, 52
- Transport: 43, 56
- Arginine and proline metabolism: 31, 26
- Inorganic Ion Transport and Metabolism: 29, 18
- Membrane Lipid Metabolism: 27, 6
- Purine and Pyrimidine Biosynthesis: 24, 23
- Tyrosine, Tryptophan, and Phenylalanine Metabolism: 23, 32
- Reactions with no subsystem: 22, 20
- Methionine Metabolism: 20, 18
- Transport, extracellular: 19, 8
- Murein Recycling: 17, 9
- Glycolysis / Gluconeogenesis: 17, 19
- Valine, leucine, and isoleucine metabolism: 14, 13
- Amino Acid Metabolism: 13, 11
- Threonine and Lysine Metabolism: 13, 14
- Amino acids and related molecules: 13, 10
- Murein Biosynthesis: 12, 4
- Cysteine Metabolism: 11, 19
- Folate Metabolism: 11, 8
- Transport, Outer Membrane: 10, 1
- Histidine metabolism: 10, 12
- Citric Acid Cycle: 9, 12
- Vitamins and Cofactor Biosynthesis: 9, 9
- Alanine and Aspartate Metabolism: 8, 12
- Energy Metabolism: 7, 10
- Glycine and Serine Metabolism: 6, 7
- Pentose phosphate pathway: 6, 7
- 4 hydroxyphenylacetate catabolism: 5, 2
- Pyruvate metabolism: 5, 7
- Nitrogen metabolism: 5, 8
- Methylglyoxal Metabolism: 5, 3
- NAD Metabolism: 5, 4
- Lipids: 4, 1
- Glyoxylate Metabolism: 4, 3
- Anaplerotic Reactions: 4, 3
- Lipopolysaccharide Biosynthesis / Recycling: 4, 0
- Lysine biosynthesis: 3, 3
- Nucleotide Metabolism: 3, 3
- Galactose metabolism: 3, 0
- Glyoxylate and dicarboxylate metabolism: 3, 3
- PHAs Metabolism: 2, 0
- Tyrosine metabolism: 2, 0
- Fatty Acid Degradation: 2, 1
- Thiamine metabolism: 2, 0
- Glycerolipid metabolism: 2, 2
- Tryptophan metabolism: 2, 5
- Purine metabolism: 2, 1
- Oxidative Phosphorylation: 2, 3
- cyanophycin metabolism: 2, 2
- Pyrimidine metabolism: 2, 2
- Riboflavin metabolism: 2, 1
- Polyprenyl Metabolism: 2, 1
- Fatty Acid Metabolism: 2, 0
- Fructose and mannose metabolism: 2, 2
- Phosphate and sulfur: 2, 0
- Nitrite metabolism: 2, 2
- Biomass and maintenance functions: 2, 3
- Respiration: 2, 2
- Nucleotides and nucleic acids: 2, 4
- Aminosugars metabolism: 1, 0
- Nucleotides: 1, 1
- IMP Biosynthesis: 1, 1
- Stickland Reaction: 1, 0
- Phenylalanine, tyrosine and tryptophan biosynthesis: 1, 2
- Sulfur metabolism: 1, 1
- Cellulose Metabolism: 1, 1
- Other Amino Acid Metabolism: 1, 1
- Secondary transporters: 1, 0
- Pyrimidine catabolism: 1, 1
- Methane metabolism: 1, 2
- Wood Ljungadhl Pathway: 1, 1
- Membrane bioenergetics: 1, 1
- Putative Transporters: 1, 0
- Glutamate metabolism: 1, 2
- Glutathione metabolism: 1, 1
- Butanoate metabolism: 1, 1
- Photosynthesis: 1, 1
- Starch and sucrose metabolism: 1, 1
- Nitrate Reduction Pathway: 1, 0
- Folate biosynthesis: 1, 0
- TCA cycle: 1, 1
- Carbohydrates and related molecules: 1, 1
- Central Metabolism: 1, 1
- Redox Metabolism: 1, 1
- Alanine, aspartate and glutamate metabolism: 1, 1
- Aminosugar metabolism: 1, 1
- UREA CYCLE: 1, 7
- Transport, ABC system: 1, 5

Biomass reaction Biomass reaction: 0.000215957 10-Formyltetrahydrofolate + 0.497466 L-Alanine + 0.000215957 S-Adenosyl-L-methionine + 0.286451 L-Arginine + 0.233442 L-Asparagine + 0.233442 L-Aspartate + 52.4155 ATP + 0.00504062 Calcium + 0.00504062 Chloride + 0.000557809 Coenzyme A + 9.68419e-05 Co2+ + 0.129292 CTP + 0.000686609 Cu2+ + 0.0886878 L-Cysteine + 0.0253397 DATP + 0.0261638 DCTP + 0.0261638 DGTP + 0.0253397 DTTP + 0.000215957 Flavin adenine dinucleotide oxidized + 0.00650293 Fe2+ + 0.00756142 Fe3+ + 0.254849 L-Glutamine + 0.254849 L-Glutamate + 0.59329 Glycine + 0.208303 GTP + 47.0666 H2O + 0.0917461 L-Histidine + 0.281354 L-Isoleucine + 0.189029 Potassium + 0.436303 L-Leucine + 0.332324 L-Lysine + 0.148832 L-Methionine + 0.00840103 Magnesium + 0.000215957 5,10-Methylenetetrahydrofolate + 0.000669178 Mn2+ + 9.68419e-05 Menaquinol 8 + 0.00177318 Nicotinamide adenine dinucleotide + 0.000432883 Nicotinamide adenine dinucleotide phosphate + 0.179414 L-Phenylalanine + 0.214074 L-Proline + 0.000215957 Pyridoxal 5'-phosphate + 0.000215957 Riboflavin + 0.208977 L-Serine + 0.004201 Sulfate + 0.000215957 5,6,7,8-Tetrahydrofolate + 0.000215957 Thiamine diphosphate + 0.245675 L-Threonine + 0.0550478 L-Tryptophan + 0.133541 L-Tyrosine + 0.0968419 Undecaprenyl-diphospho-N-acetylmuramoyl-(N-acetylglucosamine)-L-ala-D-glu-meso-2,6-diaminopimeloyl-D-ala-D-ala + 0.139553 UTP + 0.409798 L-Valine + 0.000330231 Zinc => 52.2462 ADP + 52.2462 H+ + 52.242 Phosphate + 0.749462 Diphosphate